Pathway: Glyoxylate and dicarboxylate metabolism - Xanthomonas dyei
KEGG pathway xdy00630
Organism: Xanthomonas dyei (Prokaryotes > Bacteria > other Gammaproteobacteria > Xanthomonas)
Genes are placed on KEGG's reference pathway by orthology. The organism may not use every step.
Class: Metabolism > Carbohydrate metabolism

Glyoxylate cycle (module M00012, complete in this genome)
(1) Acetyl-CoA + Oxaloacetate <=> Citrate. Citrate + CoA <=> Acetyl-CoA + H2O + Oxaloacetate (R00351, EC 2.3.3.1). Catalysed by citrate synthase: NYR95_17730.
(2) Citrate <=> cis-Aconitate. Citrate <=> cis-Aconitate + H2O (R01325, EC 4.2.1.3). Catalysed by aconitate hydratase: acnA (NYR95_10870); aconitate hydratase 2 / 2-methylisocitrate dehydratase: acnB (NYR95_10885).
(3) cis-Aconitate <=> Isocitrate. Isocitrate <=> cis-Aconitate + H2O (R01900, EC 4.2.1.3). Catalysed by aconitate hydratase: acnA; aconitate hydratase 2 / 2-methylisocitrate dehydratase: acnB.
(4) Isocitrate => Glyoxylate. Isocitrate <=> Succinate + Glyoxylate (R00479, EC 4.1.3.1). Catalysed by isocitrate/methylisocitrate lyase: aceA (NYR95_01465).
(5) Acetyl-CoA + Glyoxylate <=> (S)-Malate. (S)-Malate + CoA <=> Acetyl-CoA + H2O + Glyoxylate (R00472, EC 2.3.3.9). Catalysed by malate synthase: aceB (NYR95_01460).
(6) (S)-Malate <=> Oxaloacetate. (S)-Malate + NAD+ <=> Oxaloacetate + NADH + H+ (R00342, EC 1.1.1.37). Catalysed by malate dehydrogenase: NYR95_05715.

Further reactions
Acetyl-CoA => Acetoacetyl-CoA. 2 Acetyl-CoA <=> CoA + Acetoacetyl-CoA (R00238, EC 2.3.1.9). Catalysed by acetyl-CoA C-acetyltransferase: NYR95_01205, NYR95_08240.
Acetoacetyl-CoA => (R)-3-Hydroxybutanoyl-CoA. (R)-3-Hydroxybutanoyl-CoA + NADP+ <=> Acetoacetyl-CoA + NADPH + H+ (R01977, EC 1.1.1.36). Catalysed by acetoacetyl-CoA reductase: NYR95_12995, phbB (NYR95_18380).
2-Phosphoglycolate => Glycolate. 2-Phosphoglycolate + H2O <=> Glycolate + Orthophosphate (R01334, EC 3.1.3.18). Catalysed by phosphoglycolate phosphatase: NYR95_03375, NYR95_17475, gph (NYR95_18960).
Hydrogen peroxide => Oxygen. 2 Hydrogen peroxide <=> Oxygen + 2 H2O (R00009, EC 1.11.1.6). Catalysed by catalase: NYR95_06715, NYR95_20950, katB (NYR95_21190).
Glycine => L-Serine. 5,10-Methylenetetrahydrofolate + Glycine + H2O <=> Tetrahydrofolate + L-Serine (R00945, EC 2.1.2.1). Catalysed by glycine hydroxymethyltransferase: NYR95_04485.
Hydroxypyruvate => D-Glycerate. D-Glycerate + NAD+ <=> Hydroxypyruvate + NADH + H+ (R01388, EC 1.1.1.81). Catalysed by glyoxylate/hydroxypyruvate/2-ketogluconate reductase: NYR95_14740.
Hydroxypyruvate => D-Glycerate. D-Glycerate + NADP+ <=> Hydroxypyruvate + NADPH + H+ (R01392, EC 1.1.1.79, 1.1.1.81). Catalysed by glyoxylate/hydroxypyruvate/2-ketogluconate reductase: NYR95_14740.
Glycine => Ammonia. Glycine + Tetrahydrofolate + NAD+ <=> 5,10-Methylenetetrahydrofolate + Ammonia + CO2 + NADH + H+ (R01221, EC 1.4.1.27). Catalysed by glycine cleavage system P protein (glycine dehydrogenase): gcvP (NYR95_06730); dihydrolipoyl dehydrogenase: lpdA (NYR95_09115), lpdA (NYR95_19170); glycine cleavage system T protein (aminomethyltransferase): gcvT (NYR95_16065); glycine cleavage system H protein: gcvH (NYR95_16060).
Glycolate <=> Glyoxylate. Glycolate + NADP+ <=> Glyoxylate + NADPH + H+ (R00465, EC 1.1.1.79). Catalysed by glyoxylate/hydroxypyruvate/2-ketogluconate reductase: NYR95_14740.
L-Glutamate => L-Glutamine. ATP + L-Glutamate + Ammonia <=> ADP + Orthophosphate + L-Glutamine (R00253, EC 6.3.1.2). Catalysed by glutamine synthetase: glnA (NYR95_01155), NYR95_13565, NYR95_13575.
D-Glycerate => 2-Phospho-D-glycerate. D-Glycerate + ATP <=> 2-Phospho-D-glycerate + ADP (R08572, EC 2.7.1.165). Catalysed by glycerate 2-kinase: NYR95_23010.
Acetate => Acetyl-CoA. ATP + Acetate + CoA <=> AMP + Diphosphate + Acetyl-CoA (R00235, EC 6.2.1.1). Catalysed by acetyl-CoA synthetase: acs (NYR95_22060).
4-Hydroxy-2-oxoglutarate <=> Pyruvate + Glyoxylate (R00470, EC 4.1.3.42). Catalysed by 2-dehydro-3-deoxyphosphogluconate aldolase / (4S)-4-hydroxy-2-oxoglutarate aldolase: NYR95_12130.
N-Formylderivatives => Formate. N-Formyl-L-glutamate + H2O <=> Formate + L-Glutamate (R00525, EC 3.5.1.68). Catalysed by N-formylglutamate deformylase: hutG (NYR95_09620).
N-Formylderivatives => Formate. 10-Formyltetrahydrofolate + H2O <=> Formate + Tetrahydrofolate (R00944, EC 3.5.1.10). Catalysed by formyltetrahydrofolate deformylase: purU (NYR95_01850).

Modules complete in this genome
Glyoxylate cycle (M00012)
Glycine cleavage system (M00621)
